Siroheme biosynthesis in Rhodanobacter spathiphylli B39

Class: Porphyrin-containing compound metabolism. Proteins placed by automatic annotation (unreviewed entries).

Sub-pathway: precorrin-2 from uroporphyrinogen III
Step 1 of 1: uroporphyrinogen-III C-methyltransferase (EC 2.1.1.107); precorrin-2 dehydrogenase (EC 1.3.1.76); sirohydrochlorin ferrochelatase (EC 4.99.1.4). Genes: cysG (UU7_03102, I4W6M4)
  uroporphyrinogen III + 2 S-adenosyl-L-methionine = precorrin-2 + 2 S-adenosyl-L-homocysteine + H(+) [RHEA:32459]
  precorrin-2 + NAD(+) = sirohydrochlorin + NADH + 2 H(+) [RHEA:15613]
  siroheme + 2 H(+) = sirohydrochlorin + Fe(2+) [RHEA:24360]
